Organism: Brassica oleracea var. capitata
Source: Boleracea_capitataCyc enzyme list, placed on PMN pathways by enzyme name (computationally predicted pathway/genome database)

Steps:
1. 2 H2O + UTP => 2 H+ + 2 phosphate + UMP (EC 3.6.1.5)
   no enzyme is linked to this step in the database
   follows step 5
2. UDP + H2O => phosphate + UMP + H+ (EC 3.6.1.6)
   no enzyme is linked to this step in the database
   follows step 3
3. ATP + UMP => ADP + UDP (EC 2.7.4.22, 2.7.4.14)
   enzyme: UMP kinase, encoded by Bol044521, Bol022879, Bol032458, Bol022293, Bol039515
   follows step 1
4. H2O + UTP => H+ + phosphate + UDP (EC 3.6.1.15)
   no enzyme is linked to this step in the database
   follows step 5
5. ATP + UDP => ADP + UTP (EC 2.7.4.6)
   no enzyme is linked to this step in the database
   follows step 3
6. ATP + UTP + L-glutamine + H2O => 2 H+ + ADP + phosphate + CTP + L-glutamate (EC 6.3.4.2)
   enzyme: CTP synthetase, encoded by Bol027396, Bol035485, Bol010282, Bol016565, Bol024339, Bol007337, Bol028342
7. H2O + CTP => H+ + phosphate + CDP (EC 3.6.1.15)
   no enzyme is linked to this step in the database
8. ADP + CTP => ATP + CDP (EC 2.7.4.6)
   no enzyme is linked to this step in the database
   follows step 6
9. CDP + H2O => phosphate + CMP + H+ (EC 3.6.1.6)
   no enzyme is linked to this step in the database
   follows step 7, 11
10. 2 H2O + CTP => 2 H+ + 2 phosphate + CMP (EC 3.6.1.5)
   no enzyme is linked to this step in the database
   follows step 6
11. ATP + CMP <=> ADP + CDP (EC 2.7.4.14, 2.7.4.25)
   enzyme: CMP kinase, encoded by Bol044521, Bol032458, Bol022293, Bol039515
   follows step 9

Genes (12): Bol044521, Bol022879, Bol032458, Bol022293, Bol039515, Bol027396, Bol035485, Bol010282, Bol016565, Bol024339, Bol007337, Bol028342

The pathway described above is: pyrimidine ribonucleotides interconversion

Identifier: PWY-5687
Synonyms: pyrimidine biosynthesis
Pathway class: Pyrimidine Nucleotide Biosynthesis
Linked pathways: UMP -> UMP biosynthesis I

Summary (from the reference record of this pathway):
General Background Pyrimidine and purine nucleotides represent fundamental compounds central to both primary metabolism and many aspects of secondary plant metabolism. Involved in many cellular processes, pyrimidines are considered of vital importance for growth, development and reproduction [PMID 16669783, 9576794]. The de novo biosynthesis of pyrimidine ribonucleotides gives rise to uridine-5'-phosphate (UMP) from which all other pyrimidines within the cell are derived. Further phosphotransfer and nucleotide modification reactions (illustrated in this pathway) convert the monophosphate to diphosphate and triphosphate nucleotides. UDP is of special importance as it serves as a glycosyl carrier in a plethora of reactions involved in many primary and secondary metabolism pathways. About This Pathway The pyrimidine nucleotide metabolism enclosing phosphotransfer and nucleotide modification routes appears to connect to a network of interacting metabolic pathways involved in growth and development which is not well understood [PMID 15561724]. The first enzyme of the pathway, uridylate kinase, catalyzes the phosphorylation of UMP to form UDP. The enzyme from plants catalyzes both the formation of UDP and CDP from their corresponding monophosphates, and was thus named UMP/CMP kinase [PMID 15604701]. The conserved glycine-rich sequence GGPG(S/A)GK, a hallmark for all eukaryotic monophosphokinases [PMID 17143579], has been found of significant importance for ATP binding and enzyme catalysis [PMID 1303803]. The next enzyme in the pathway, nucleoside diphosphate kinase (NDK), catalyzes a reaction in which the terminal phosphate of a nucleoside-triphosphate is transferred to a nucleoside-diphosphate - in this case, the transfer of a phosphate from ATP to UDP, forming UTP. The enzyme has a broad substrate specificity, and is involved in the biosynthesis of several nucleoside-triphosphates, including formation of CTP from CDP. In Arabidopsis thaliana the enzyme is encoded by a small gene family and has been demonstrated to mediate polar auxin transport in plants [PMID 15927941] and interact with other proteins conferring stress tolerance [PMID 12506203]. Interconversion between thymidine and cytidine nucleosides is made possible by the glutamine (or ammonia)-dependnet enzyme CTP synthetase.
